Ethanolamine degradation in Clostridioides difficile 630

Class: Amine and polyamine degradation. Proteins placed by automatic annotation (unreviewed entries).

Member: ethanolamine ammonia-lyase (EC 4.3.1.7). Genes: eutB (CD630_19130, Q187M3)
  ethanolamine = acetaldehyde + NH4(+) [RHEA:15313]
